Organism: Spirodela polyrhiza
Source: PlantRegMap
Method: promoter scan with the factor's binding motif, no further support

Genes with the motif in their promoter (305):
Spipo0G0002400 Spipo0G0008600 Spipo0G0018100 Spipo0G0026100 Spipo0G0030300 Spipo0G0031900 Spipo0G0044200 Spipo0G0047600 Spipo0G0053400 Spipo0G0055100 Spipo0G0065100 Spipo0G0066600 Spipo0G0070600 Spipo0G0082100 Spipo0G0094300 Spipo0G0097200 Spipo0G0115300 Spipo0G0116300 Spipo0G0121900 Spipo0G0122800 Spipo0G0162000 Spipo0G0173700 Spipo0G0175500 Spipo0G0176100 Spipo0G0181400
Spipo0G0181500 Spipo0G0183500 Spipo0G0189300 Spipo10G0020400 Spipo10G0029600 Spipo10G0055800 Spipo11G0016700 Spipo11G0016900 Spipo11G0056100 Spipo11G0058600 Spipo12G0000400 Spipo12G0032600 Spipo12G0048700 Spipo12G0053500 Spipo12G0055600 Spipo13G0000700 Spipo13G0001500 Spipo13G0007500 Spipo13G0012900 Spipo13G0015500 Spipo13G0018400 Spipo13G0024700 Spipo13G0025000 Spipo13G0027000 Spipo13G0027400
Spipo13G0038700 Spipo13G0043900 Spipo13G0055100 Spipo14G0003200 Spipo14G0004200 Spipo14G0013900 Spipo14G0015700 Spipo14G0018100 Spipo14G0022700 Spipo14G0028000 Spipo14G0028300 Spipo14G0029000 Spipo14G0030500 Spipo14G0033600 Spipo14G0038400 Spipo14G0055300 Spipo15G0001400 Spipo15G0002100 Spipo15G0003900 Spipo15G0005900 Spipo15G0007400 Spipo15G0013600 Spipo15G0033700 Spipo15G0037000 Spipo15G0037300
Spipo15G0043900 Spipo16G0000800 Spipo16G0014000 Spipo16G0019200 Spipo16G0024600 Spipo16G0024700 Spipo16G0029800 Spipo16G0038800 Spipo16G0044800 Spipo16G0047000 Spipo16G0048100 Spipo16G0048200 Spipo17G0008500 Spipo17G0008700 Spipo17G0009700 Spipo17G0014000 Spipo17G0014500 Spipo17G0016400 Spipo17G0019200 Spipo17G0020400 Spipo17G0030900 Spipo17G0034300 Spipo17G0037000 Spipo17G0037600 Spipo17G0040200
Spipo17G0042600 Spipo17G0046200 Spipo17G0046300 Spipo17G0049900 Spipo18G0001000 Spipo18G0006200 Spipo18G0021100 Spipo18G0021200 Spipo18G0022600 Spipo19G0001800 Spipo19G0001900 Spipo19G0006200 Spipo19G0016100 Spipo19G0020400 Spipo19G0020500 Spipo19G0023400 Spipo1G0002400 Spipo1G0005400 Spipo1G0024100 Spipo1G0028900 Spipo1G0029000 Spipo1G0032800 Spipo1G0037300 Spipo1G0055900 Spipo1G0066500
Spipo1G0077200 Spipo1G0093800 Spipo1G0096900 Spipo1G0098600 Spipo1G0103900 Spipo1G0110500 Spipo1G0111800 Spipo1G0111900 Spipo1G0120800 Spipo20G0008700 Spipo20G0011500 Spipo20G0013000 Spipo20G0021400 Spipo20G0024200 Spipo20G0033200 Spipo20G0034900 Spipo20G0036600 Spipo21G0004400 Spipo21G0006600 Spipo21G0026500 Spipo22G0002500 Spipo22G0017000 Spipo22G0018300 Spipo22G0022600 Spipo22G0026900
Spipo22G0033800 Spipo22G0035000 Spipo22G0035100 Spipo22G0035800 Spipo22G0039200 Spipo23G0013600 Spipo23G0015500 Spipo23G0016400 Spipo23G0017400 Spipo23G0021800 Spipo23G0021900 Spipo23G0024900 Spipo23G0027900 Spipo23G0028900 Spipo23G0031600 Spipo23G0038700 Spipo23G0042300 Spipo24G0000400 Spipo24G0009400 Spipo24G0011300 Spipo24G0014300 Spipo24G0015600 Spipo24G0018200 Spipo26G0012800 Spipo26G0014100
Spipo26G0014200 Spipo26G0025900 Spipo26G0028200 Spipo27G0008500 Spipo27G0008600 Spipo28G0001000 Spipo28G0006300 Spipo28G0006600 Spipo28G0007100 Spipo28G0007700 Spipo28G0009200 Spipo28G0011000 Spipo28G0015600 Spipo28G0016700 Spipo28G0020500 Spipo28G0023000 Spipo29G0002600 Spipo29G0009500 Spipo29G0022200 Spipo29G0023200 Spipo29G0027400 Spipo2G0010600 Spipo2G0011500 Spipo2G0024300 Spipo2G0026400
Spipo2G0030100 Spipo2G0048200 Spipo2G0048700 Spipo2G0049200 Spipo2G0058000 Spipo2G0059600 Spipo2G0071000 Spipo2G0071800 Spipo2G0089200 Spipo2G0100300 Spipo2G0100500 Spipo2G0102900 Spipo2G0104100 Spipo2G0109100 Spipo2G0113200 Spipo2G0120900 Spipo2G0124600 Spipo30G0001100 Spipo30G0004300 Spipo30G0012600 Spipo31G0000400 Spipo31G0002300 Spipo31G0010400 Spipo31G0011900 Spipo32G0000200
Spipo32G0002400 Spipo32G0004400 Spipo32G0007000 Spipo3G0005000 Spipo3G0005200 Spipo3G0019100 Spipo3G0023300 Spipo3G0030100 Spipo3G0031100 Spipo3G0043200 Spipo3G0043300 Spipo3G0044700 Spipo3G0055900 Spipo3G0089500 Spipo3G0108900 Spipo4G0003900 Spipo4G0009300 Spipo4G0012900 Spipo4G0026000 Spipo4G0029800 Spipo4G0046800 Spipo4G0058700 Spipo4G0063400 Spipo4G0068800 Spipo4G0072800
Spipo4G0082500 Spipo4G0093700 Spipo4G0094900 Spipo4G0101600 Spipo4G0103700 Spipo4G0109700 Spipo4G0113700 Spipo5G0003300 Spipo5G0005700 Spipo5G0015300 Spipo5G0024100 Spipo5G0032500 Spipo5G0052800 Spipo5G0059200 Spipo5G0068900 Spipo5G0072600 Spipo6G0002900 Spipo6G0009900 Spipo6G0012000 Spipo6G0014800 Spipo6G0014900 Spipo6G0019700 Spipo6G0021500 Spipo6G0023000 Spipo6G0025600
Spipo6G0030600 Spipo6G0041400 Spipo6G0042900 Spipo6G0052400 Spipo7G0000100 Spipo7G0005600 Spipo7G0010300 Spipo7G0016200 Spipo7G0019800 Spipo7G0048500 Spipo7G0049600 Spipo7G0051400 Spipo7G0065000 Spipo8G0003700 Spipo8G0025500 Spipo8G0028700 Spipo8G0039900 Spipo8G0040000 Spipo8G0040300 Spipo8G0066500 Spipo8G0067000 Spipo9G0002500 Spipo9G0006800 Spipo9G0015800 Spipo9G0021300
Spipo9G0028200 Spipo9G0035900 Spipo9G0043100 Spipo9G0045000 Spipo9G0045900

Regulon: Spipo10G0014800 targets
